L-tryptophan biosynthesis in Leptospira wolbachii serovar Codice str. CDC

Class: Amino-acid biosynthesis. Proteins placed by automatic annotation (unreviewed entries).

Sub-pathway: L-tryptophan from chorismate
Step 2 of 5: anthranilate phosphoribosyltransferase (EC 2.4.2.18). Genes: trpD (LEP1GSC195_1910, R9A258)
  N-(5-phospho-beta-D-ribosyl)anthranilate + diphosphate = 5-phospho-alpha-D-ribose 1-diphosphate + anthranilate [RHEA:11768]
Step 3 of 5: phosphoribosylanthranilate isomerase (EC 5.3.1.24). Genes: trpF (LEP1GSC195_2486, R9A153)
  N-(5-phospho-beta-D-ribosyl)anthranilate = 1-(2-carboxyphenylamino)-1-deoxy-D-ribulose 5-phosphate [RHEA:21540]
Step 4 of 5: indole-3-glycerol-phosphate synthase (EC 4.1.1.48). Genes: trpC (LEP1GSC195_2103, R9AAR8)
  1-(2-carboxyphenylamino)-1-deoxy-D-ribulose 5-phosphate + H(+) = (1S,2R)-1-C-(indol-3-yl)glycerol 3-phosphate + CO2 + H2O [RHEA:23476]
Step 5 of 5: tryptophan synthase (EC 4.2.1.20). Genes: trpB (LEP1GSC195_0439, R9A8K6), trpA (LEP1GSC195_0438, R9AEL4)
  (1S,2R)-1-C-(indol-3-yl)glycerol 3-phosphate + L-serine = D-glyceraldehyde 3-phosphate + L-tryptophan + H2O [RHEA:10532]
